Menaquinone biosynthesis in Fundicoccus culcitae DM20194951

Genome GCF_024661895.1 (Bacilli); 3 of 12 orthologous groups present.

- MenH, 2-succinyl-6-hydroxy-2,4-cyclohexadiene-1-carboxylate synthase (COG0596; EC 4.2.99.20): NRE15_RS03805 (WP_313794290.1, 302 aa), NRE15_RS04825 (WP_313794470.1, 269 aa), NRE15_RS04865 (WP_313794478.1, 299 aa), NRE15_RS05375 (WP_313794571.1, 427 aa), NRE15_RS05395 (WP_313794575.1, 261 aa), NRE15_RS05465 (WP_313794588.1, 281 aa), NRE15_RS09160 (WP_313792583.1, 270 aa), NRE15_RS13575 (WP_313793400.1, 346 aa)
  5-enolpyruvoyl-6-hydroxy-2-succinyl-cyclohex-3-ene-1-carboxylate = (1R,6R)-6-hydroxy-2-succinyl-cyclohexa-2,4-diene-1-carboxylate + pyruvate
- FadM, 1,4-dihydroxy-2-naphthoyl-CoA hydrolase (COG0824; EC 3.1.2.28): NRE15_RS06930 (WP_313794863.1, 141 aa)
  1,4-dihydroxy-2-naphthoyl-CoA + H2O = 1,4-dihydroxy-2-naphthoate + CoA + H(+)
- MtnN, Futalosine hydrolase (COG0775; EC 3.2.2.26): NRE15_RS14210 (WP_313793521.1, 236 aa)
  futalosine + H2O = dehypoxanthine futalosine + hypoxanthine
Not found in this genome: MenF (COG1169), MenD (COG1165), MenC (COG1441), MenE/FadK (COG0318), MenB (COG0447), MenA (COG1575), MqnA (COG1427), Add (COG1816), MqnD (COG2107)
